MapMan bin: RNA processing > pre-mRNA splicing > U2-type-intron-specific major spliceosome > U2 small nuclear ribonucleoprotein particle (snRNP) > protein factor (U2A)
Species: Setaria viridis
Database: MapMan bin assignment (PLAZA 5.0)
Identifier: 16.2.1.2.1
Parent bin: RNA processing > pre-mRNA splicing > U2-type-intron-specific major spliceosome > U2 small nuclear ribonucleoprotein particle (snRNP)

Genes assigned to this bin (1):
- LOC117838108 (U2 small nuclear ribonucleoprotein A')
